Pathway: Glutathione metabolism - Thermomicrobium roseum
KEGG pathway tro00480
Organism: Thermomicrobium roseum (Prokaryotes > Bacteria > Thermomicrobiota > Thermomicrobium)
Genes are placed on KEGG's reference pathway by orthology. The organism may not use every step.
Only part of this genome's gene assignments is listed here.
Class: Metabolism > Metabolism of other amino acids

## Reactions
- 5-Oxoproline => L-Glutamate. ATP + 5-Oxoproline + 2 H2O <=> ADP + Orthophosphate + L-Glutamate (R00251, EC 3.5.2.9). Catalysed by 5-oxoprolinase (ATP-hydrolysing) subunit A: trd_A0768; 5-oxoprolinase (ATP-hydrolysing) subunit C: trd_A0769.
- Glutathione => Cys-Gly + L-Glutamate. Glutathione + H2O <=> Cys-Gly + L-Glutamate (R00494, EC 3.4.19.13). Catalysed by gamma-glutamyltranspeptidase / glutathione hydrolase: ggt (trd_0604), ggt (trd_1331).
- Cys-Gly => Glycine + L-Cysteine. Cys-Gly + H2O <=> L-Cysteine + Glycine (R00899, EC 3.4.11.1). Catalysed by leucyl aminopeptidase: trd_0513.
- Glutathione + L-Amino acid => (5-L-Glutamyl)-L-amino acid + Cys-Gly. Glutathione + L-Amino acid <=> Cys-Gly + (5-L-Glutamyl)-L-amino acid (R01262, EC 2.3.2.2). Catalysed by gamma-glutamyltranspeptidase / glutathione hydrolase: ggt.
- R-S-Glutathione => R-S-Cysteinylglycine + L-Glutamate. R-S-Glutathione + H2O <=> R-S-Cysteinylglycine + L-Glutamate (R03916, EC 2.3.2.2). Catalysed by gamma-glutamyltranspeptidase / glutathione hydrolase: ggt.
- R-S-Cysteinylglycine => S-Substituted L-cysteine + Glycine. R-S-Cysteinylglycine + H2O <=> S-Substituted L-cysteine + Glycine (R04951, EC 3.4.11.1). Catalysed by leucyl aminopeptidase: trd_0513.
- NADP+ => NADPH. Isocitrate + NADP+ <=> 2-Oxoglutarate + CO2 + NADPH + H+ (R00267, EC 1.1.1.42). Catalysed by isocitrate dehydrogenase: trd_0647.
- NADP+ => NADPH. 6-Phospho-D-gluconate + NADP+ <=> D-Ribulose 5-phosphate + CO2 + NADPH + H+ (R01528, EC 1.1.1.44). Catalysed by 6-phosphogluconate dehydrogenase: gnd (trd_1142).
- NADP+ => NADPH. beta-D-Glucose 6-phosphate + NADP+ <=> D-Glucono-1,5-lactone 6-phosphate + NADPH + H+ (R02736, EC 1.1.1.363, 1.1.1.49). Catalysed by glucose-6-phosphate 1-dehydrogenase: zwf (trd_1143).
- Putrescine => Spermidine. S-Adenosylmethioninamine + Putrescine <=> 5'-Methylthioadenosine + Spermidine (R01920, EC 2.5.1.16). Catalysed by spermidine synthase: speE (trd_0218).
- Cadaverine => Aminopropylcadaverine. S-Adenosylmethioninamine + Cadaverine <=> 5'-Methylthioadenosine + Aminopropylcadaverine (R08359, EC 2.5.1.16). Catalysed by spermidine synthase: speE.
